One subsystem of AGORA2 Moraxella bovoculi 22581, a genome-scale metabolic model of Moraxella bovoculi 22581, version 2.01: 41 reactions and 20 genes.
Reactions are grouped by the subsystem they have in other AGORA2 strains.

- AMP + ATP <-> 2 ADP in the cytoplasm. Adenylate Kinase (EC 2.7.4.3), encoded by AAX06_RS04215.
- ADPribose + H2O -> AMP + 2 H+ + alpha-D-Ribose 5-phosphate in the cytoplasm. ADPribose Diphosphatase (EC 3.6.1.13), encoded by AAX06_RS10460.
- L-aspartate + GTP + IMP -> N6-(1,2-Dicarboxyethyl)-AMP + GDP + 2 H+ + phosphate in the cytoplasm. Adenylosuccinate Synthase (EC 6.3.4.4), encoded by AAX06_RS04930.
- P(1),P(4)-bis(5-adenosyl) tetraphosphate(4-) + H2O -> 2 ADP + 2 H+ in the cytoplasm. Ap4A hydrolase (EC 3.6.1.41), encoded by AAX06_RS06395.
- H2O + adenosine 3,5-bismonophosphate(4-) -> AMP + phosphate in the cytoplasm. 3, 5-Bisphosphate Nucleotidase (EC 3.1.3.7, 3.1.3.97), no gene assigned.
- ATP + CMP <-> ADP + CDP in the cytoplasm. Cytidylate Kinase (CMP) (EC 2.7.4.14, 2.7.4.25), encoded by AAX06_RS05145.
- ATP + CDP <-> ADP + CTP in the cytoplasm. Nucleoside-Diphosphate Kinase (ATP:CDP) (EC 2.7.4.6), encoded by AAX06_RS07350.
- CTP + H2O + H+ -> Ammonium + UTP in the cytoplasm. dCTP deaminase (EC 3.5.4.13), encoded by AAX06_RS04600.
- ATP + Ammonium + UTP -> ADP + CTP + 2 H+ + phosphate in the cytoplasm. CTP Synthase (NH3) (EC 6.3.4.2), encoded by AAX06_RS08165.
- ATP + UDP <-> ADP + UTP in the cytoplasm. Nucleoside-Diphosphate Kinase (ATP:UDP) (EC 2.7.4.6), encoded by AAX06_RS07350.
- CDP + Reduced thioredoxin -> dCDP + H2O + Oxidized thioredoxin in the cytoplasm. Ribonucleoside-Diphosphate Reductase (CDP) (EC 1.17.4.1), encoded by AAX06_RS06280 or AAX06_RS05370 or AAX06_RS05490.
- ATP + dCMP <-> ADP + dCDP in the cytoplasm. Cytidylate Kinase (dCMP) (EC 2.7.4.13, 2.7.4.14, 2.7.4.25), encoded by AAX06_RS05145.
- ATP + dCDP <-> ADP + dCTP in the cytoplasm. Nucleoside-Diphosphate Kinase (ATP:dCDP) (EC 2.7.4.6), encoded by AAX06_RS07350.
- dCTP + H2O + H+ -> dUTP + Ammonium in the cytoplasm. dCTP deaminase (EC 3.5.4.13), encoded by AAX06_RS04600.
- ATP + dUDP <-> ADP + dUTP in the cytoplasm. Nucleoside-Diphosphate Kinase (ATP:dUDP) (EC 2.7.4.6), encoded by AAX06_RS07350.
- ATP + dGMP <-> ADP + dGDP in the cytoplasm. Deoxyguanylate Kinase (dGMP:ATP) (EC 2.7.4.12, 2.7.4.13, 2.7.4.8), encoded by AAX06_RS03165.
- ATP + dGDP <-> ADP + dGTP in the cytoplasm. Nucleoside-Diphosphate Kinase (ATP:dGDP) (EC 2.7.4.6), encoded by AAX06_RS07350.
- dGTP + H2O -> Deoxyguanosine + triphosphate(5-) in the cytoplasm. Nucleoside triphosphate tripolyhydrolase (EC 3.1.5.1), encoded by AAX06_RS11240.
- AMP + triphosphate(5-) <-> ADP + Diphosphate in the cytoplasm. adenylate kinase (Inorganic triphosphate) (EC 2.7.4.3), encoded by AAX06_RS04215.
- H2O + IMP + NAD+ -> H+ + NADH + Xanthosine 5-phosphate in the cytoplasm. IMP Dehydrogenase (EC 1.1.1.205), encoded by AAX06_RS03450.
- ATP + L-glutamine + H2O + Xanthosine 5-phosphate -> AMP + L-glutamate + GMP + 2 H+ + Diphosphate in the cytoplasm. GMP Synthase (EC 6.3.5.2), encoded by AAX06_RS00025.
- ATP + GMP <-> ADP + GDP in the cytoplasm. Guanylate Kinase (GMP:ATP) (EC 2.7.4.8), encoded by AAX06_RS03165.
- dATP + GMP <-> dADP + GDP in the cytoplasm. guanylate kinase (GMPdATP) (EC 2.7.4.8), encoded by AAX06_RS03165.
- ATP + dADP <-> ADP + dATP in the cytoplasm. Nucleoside-Diphosphate Kinase (ATP:dADP) (EC 2.7.4.6), encoded by AAX06_RS07350.
- ATP + dAMP(2-) <-> ADP + dADP in the cytoplasm. ATP:AMP Phosphotransferase Ec:2.7.4.11, encoded by AAX06_RS04215.
- GMP + H2O -> Guanosine + phosphate in the cytoplasm. 5-Nucleotidase (GMP) (EC 3.1.3.5), encoded by AAX06_RS08950.
- H2O + Xanthosine 5-phosphate -> phosphate + xanthosine in the cytoplasm. 5-Nucleotidase (XMP) (EC 3.1.3.5), encoded by AAX06_RS08950.
- ATP + GDP <-> ADP + GTP in the cytoplasm. Nucleoside-Diphosphate Kinase (ATP:GDP) (EC 2.7.4.6), encoded by AAX06_RS07350.
- dAMP(2-) + H2O -> 2-deoxyadenosine + phosphate in the cytoplasm. 5-Nucleotidase (dAMP) (EC 3.1.3.5, 3.1.3.89), encoded by AAX06_RS08950.
- AMP + H2O -> Adenosine + phosphate in the cytoplasm. 5-Nucleotidase (AMP) (EC 3.1.3.5), encoded by AAX06_RS08950.
- dGMP + H2O -> Deoxyguanosine + phosphate in the cytoplasm. 5-Nucleotidase (dGMP) (EC 3.1.3.5, 3.1.3.89), encoded by AAX06_RS08950.
- H2O + Guanosine 3,5-bis(diphosphate) -> GDP + Diphosphate in the cytoplasm. guanosine-3,5-bis(diphosphate) 3-diphosphatase (EC 3.1.7.2), encoded by AAX06_RS03035.
- ADP + Reduced thioredoxin -> dADP + H2O + Oxidized thioredoxin in the cytoplasm. Ribonucleoside-Diphosphate Reductase (ADP) (EC 1.17.4.1), encoded by AAX06_RS05370 or AAX06_RS06280 or AAX06_RS05490.
- GDP + Reduced thioredoxin -> dGDP + H2O + Oxidized thioredoxin in the cytoplasm. Ribonucleoside-Diphosphate Reductase (GDP) (EC 1.17.4.1), encoded by AAX06_RS05370 or AAX06_RS06280 or AAX06_RS05490.
- Reduced thioredoxin + UDP -> dUDP + H2O + Oxidized thioredoxin in the cytoplasm. Ribonucleoside-Diphosphate Reductase (UDP) (EC 1.17.4.1), encoded by AAX06_RS05370 or AAX06_RS06280 or AAX06_RS05490.
- dUMP + 5,10-Methylenetetrahydrofolate -> 7,8-Dihydrofolate + dTMP in the cytoplasm. Thymidylate Synthase (EC 2.1.1.45), encoded by AAX06_RS09230.
- ATP + dTMP -> ADP + dTDP in the cytoplasm. DTMP Kinase (EC 2.7.4.12, 2.7.4.13, 2.7.4.9), encoded by AAX06_RS00425 or AAX06_RS10725.
- ATP + dTDP <-> ADP + dTTP in the cytoplasm. Nucleoside-Diphosphate Kinase (ATP:dTDP) (EC 2.7.4.6), encoded by AAX06_RS07350.
- ATP + UMP <-> ADP + UDP in the cytoplasm. UMP Kinase (EC 2.7.4.14, 2.7.4.22, 2.7.4.4), no gene assigned.
- Cytidine + ITP(3-) -> CMP + H+ + IDP(3-) in the cytoplasm. ITPcytidine 5-phosphotransferase (EC 2.7.4.14), encoded by AAX06_RS05145.
- ATP + IDP(3-) <-> ADP + ITP(3-) in the cytoplasm. Nucleoside-Diphosphate Kinase (ATP:IDP) (EC 2.7.4.6), encoded by AAX06_RS07350.

Genes: AAX06_RS04215, AAX06_RS10460, AAX06_RS04930, AAX06_RS06395, AAX06_RS08165, AAX06_RS05145, AAX06_RS04600, AAX06_RS03165, AAX06_RS00425, AAX06_RS10725, AAX06_RS00025, AAX06_RS03450, AAX06_RS07350, AAX06_RS08950, AAX06_RS11240, AAX06_RS03035, AAX06_RS05370, AAX06_RS06280, AAX06_RS05490, AAX06_RS09230

Subsystem: Nucleotide interconversion